A KEGG organism pathway
Organism: Hibiscus syriacus (Rose-of-Sharon) (Eukaryotes > Plants > Eudicots > Mallow family)
Genes are placed on KEGG's reference pathway by orthology. The organism may not use every step.

## Reaction sequence 1
1) Pantothenate => D-4'-Phosphopantothenate. ATP + Pantothenate <=> ADP + D-4'-Phosphopantothenate (R03018, EC 2.7.1.33). Catalysed by type II pantothenate kinase: 120184354, 120187369, 120201541.
2) D-4'-Phosphopantothenate => (R)-4'-Phosphopantothenoyl-L-cysteine. ATP + D-4'-Phosphopantothenate + L-Cysteine <=> AMP + Diphosphate + (R)-4'-Phosphopantothenoyl-L-cysteine (R04230, EC 6.3.2.51). Catalysed by phosphopantothenate---cysteine ligase (ATP): 120155674, 120160913, 120198572.
3) (R)-4'-Phosphopantothenoyl-L-cysteine => Pantetheine 4'-phosphate. (R)-4'-Phosphopantothenoyl-L-cysteine <=> Pantetheine 4'-phosphate + CO2 (R03269, EC 4.1.1.36). Catalysed by phosphopantothenoylcysteine decarboxylase: 120182898, 120212861, 120216670.
4) Pantetheine 4'-phosphate <=> Dephospho-CoA. ATP + Pantetheine 4'-phosphate <=> Diphosphate + Dephospho-CoA (R03035, EC 2.7.7.3). Catalysed by pantetheine-phosphate adenylyltransferase: 120130473, 120138062, 120152286, 120153032, 120183763.
5) Dephospho-CoA => CoA. ATP + Dephospho-CoA <=> ADP + CoA (R00130, EC 2.7.1.24). Catalysed by dephospho-CoA kinase: 120173713, 120182045.

## Reaction sequence 2
1) Uracil <=> 5,6-Dihydrouracil. 5,6-Dihydrouracil + NADP+ <=> Uracil + NADPH + H+ (R00978, EC 1.3.1.2). Catalysed by dihydropyrimidine dehydrogenase (NADP+): 120192070, 120209384.
2) 5,6-Dihydrouracil => 3-Ureidopropionate. 5,6-Dihydrouracil + H2O <=> 3-Ureidopropionate (R02269, EC 3.5.2.2). Catalysed by dihydropyrimidinase: 120115269, 120150655.
3) 3-Ureidopropionate => beta-Alanine. 3-Ureidopropionate + H2O <=> beta-Alanine + CO2 + Ammonia (R00905, EC 3.5.1.6). Catalysed by beta-ureidopropionase: 120184460.
4) New starting compound: Thymine => (R)-5,6-Dihydrothymine. (R)-5,6-Dihydrothymine + NADP+ <=> Thymine + NADPH + H+ (R01415, EC 1.3.1.2). Catalysed by dihydropyrimidine dehydrogenase (NADP+): 120192070, 120209384.
5) (R)-5,6-Dihydrothymine => (R)-3-Ureidoisobutyrate. (R)-5,6-Dihydrothymine + H2O <=> (R)-3-Ureidoisobutyrate (R03055, EC 3.5.2.2). Catalysed by dihydropyrimidinase: 120115269, 120150655.
6) (R)-3-Ureidoisobutyrate => (R)-3-Amino-2-methylpropanoate. (R)-3-Ureidoisobutyrate + H2O <=> (R)-3-Amino-2-methylpropanoate + CO2 + Ammonia (R04666, EC 3.5.1.6). Catalysed by beta-ureidopropionase: 120184460.

## Reaction sequence 3 (genes listed for only part of it)
1) 3-Methyl-2-oxobutanoic acid => 2-Dehydropantoate. 5,10-Methylenetetrahydrofolate + 3-Methyl-2-oxobutanoic acid + H2O <=> Tetrahydrofolate + 2-Dehydropantoate (R01226, EC 2.1.2.11). Catalysed by 3-methyl-2-oxobutanoate hydroxymethyltransferase: 120136728, 120157901.
2) 2-Dehydropantoate <=> (R)-Pantoate. Reaction R02472. No gene is listed for this step.
3) New starting compound: Spermine => 3-Aminopropanal. Spermine + Oxygen + H2O <=> Spermidine + 3-Aminopropanal + Hydrogen peroxide (R09076, EC 1.5.3.17). Catalysed by polyamine oxidase: 120118597, 120122885, 120144425, 120147743, 120172501, 120179021, 120188566, 120209029.
4) 3-Aminopropanal => beta-Alanine. 3-Aminopropanal + NAD+ + H2O <=> beta-Alanine + NADH + H+ (R00904, EC 1.2.1.3). Catalysed by aldehyde dehydrogenase (NAD+): 120118950, 120141783, 120147759, 120154301, 120155773, 120167162, 120176196, 120180352, 120184084, 120184297, 120184635, 120186543, 120192772, 120193972, 120195352, 120200894, 120201450, 120216100, 120218579.
5) (R)-Pantoate + beta-Alanine => Pantothenate. ATP + (R)-Pantoate + beta-Alanine <=> AMP + Diphosphate + Pantothenate (R02473, EC 6.3.2.1). Catalysed by pantoate--beta-alanine ligase: 120190112, 120190787.

## Further reactions
  L-Valine <=> 3-Methyl-2-oxobutanoic acid. L-Valine + 2-Oxoglutarate <=> 3-Methyl-2-oxobutanoic acid + L-Glutamate (R01214, EC 2.6.1.42). Catalysed by branched-chain amino acid aminotransferase: 120125614, 120126737, 120130130, 120130578, 120133919, 120138073, 120145488, 120190832, 120194089, 120199889, 120211306, 120212147, 120216589, 120218371.
  Pantetheine 4'-phosphate <=> Dephospho-CoA. Dephospho-CoA + H2O <=> Pantetheine 4'-phosphate + AMP (R03036, EC 3.6.1.9). Catalysed by ectonucleotide pyrophosphatase/phosphodiesterase family member 1/3: 120124232, 120166625, 120192315, 120203894, 120218799.
  Pyruvate => (S)-2-Acetolactate. (S)-2-Acetolactate + CO2 <=> 2 Pyruvate (R00226, EC 2.2.1.6). Catalysed by acetolactate synthase I/II/III large subunit: 120139653, 120160849, 120176438, 120212773, 120218167; acetolactate synthase I/III small subunit: 120113712, 120113819, 120161329, 120183144, 120200734.
  (S)-2-Acetolactate => (R)-2,3-Dihydroxy-3-methylbutanoate. (R)-2,3-Dihydroxy-3-methylbutanoate + NADP+ <=> (S)-2-Acetolactate + NADPH + H+ (R04439, EC 1.1.1.86). Catalysed by ketol-acid reductoisomerase: 120119416, 120147364, 120189880.
  (R)-2,3-Dihydroxy-3-methylbutanoate => 3-Methyl-2-oxobutanoic acid. (R)-2,3-Dihydroxy-3-methylbutanoate <=> 3-Methyl-2-oxobutanoic acid + H2O (R04441, EC 4.2.1.9). Catalysed by dihydroxy-acid dehydratase: 120164151, 120204806.
  Pantetheine => Pantetheine 4'-phosphate. ATP + Pantetheine <=> ADP + Pantetheine 4'-phosphate (R02971, EC 2.7.1.33). Catalysed by type II pantothenate kinase: 120184354, 120187369, 120201541.
  N-((R)-Pantothenoyl)-L-cysteine => (R)-4'-Phosphopantothenoyl-L-cysteine. ATP + N-((R)-Pantothenoyl)-L-cysteine <=> ADP + (R)-4'-Phosphopantothenoyl-L-cysteine (R04391, EC 2.7.1.33). Catalysed by type II pantothenate kinase: 120184354, 120187369, 120201541.

The pathway described above: Pantothenate and CoA biosynthesis - Hibiscus syriacus (Rose-of-Sharon)
KEGG pathway hsyr00770
Class: Metabolism > Metabolism of cofactors and vitamins

## Modules complete in this genome
  Valine/isoleucine biosynthesis, pyruvate => valine / 2-oxobutanoate => isoleucine (M00019)
  Pyrimidine degradation, uracil => beta-alanine, thymine => 3-aminoisobutanoate (M00046)
  Coenzyme A biosynthesis, pantothenate => CoA (M00120)
